Calvin cycle in Labrys okinawensis

Class: Carbohydrate biosynthesis. Proteins placed by automatic annotation (unreviewed entries).

Member: fructose-bisphosphate aldolase (EC 4.1.2.13). Genes: C5L14_26345 (A0A2S9Q5R0)
  beta-D-fructose 1,6-bisphosphate = D-glyceraldehyde 3-phosphate + dihydroxyacetone phosphate [RHEA:14729]
